EMBL GEMs Acholeplasma palmae J233: Alanine and Aspartate Metabolism
Organism: Acholeplasma palmae J233
3 reactions and 2 genes.
The model file names no subsystems; reactions are grouped by the subsystem or pathway that their identifiers have in BiGG, VMH, KEGG or MetaCyc, so a group may be only a fragment of its pathway.

1. E L-alanine-alpha-keto acid aminotransferase (ASPTA6), EC 2.6.1.12
   L-Alanine + Oxaloacetate <=> L-Aspartate + Pyruvate  (cytosol)

2. Asparagine synthetase (ASNS2), EC 6.3.1.1
   L-Aspartate + ATP + Ammonium => AMP + L-Asparagine + H+ + Diphosphate  (cytosol)
   Genes: WP_026660009.1

3. L-asparaginase (ASNN), EC 3.5.1.38
   L-Asparagine + H2O => L-Aspartate + Ammonium  (cytosol)
   Genes: WP_026659906.1